# Tryptophan metabolism - Phragmites australis (common reed)
KEGG pathway paua00380
Organism: Phragmites australis (common reed) (Eukaryotes > Plants > Monocots > Grass family)
Projected from a reference pathway through KEGG orthologs, so not all of it need apply to this organism.
Class: Metabolism > Amino acid metabolism

Melatonin biosynthesis, plants, tryptophan => serotonin => melatonin (module M00936, complete in this genome)
Step 1: L-Tryptophan => Tryptamine. L-Tryptophan <=> Tryptamine + CO2 (R00685, EC 4.1.1.105, 4.1.1.28). Catalysed by aromatic-L-amino-acid/L-tryptophan decarboxylase: 133892696, 133894899, 133898263, 133898280, 133898306, 133898310, 133898311, 133898403, 133898413, 133899087, 133899283, 133904103.
Step 2: Tryptamine => Serotonin. Tryptamine + [Reduced NADPH---hemoprotein reductase] + Oxygen <=> Serotonin + [Oxidized NADPH---hemoprotein reductase] + H2O (R12659, EC 1.14.14.186). Catalysed by tryptamine 5-hydroxylase: 133906321.
Step 3: Serotonin => N-Acetylserotonin. Acetyl-CoA + Serotonin <=> CoA + N-Acetylserotonin (R02911, EC 2.3.1.87). Catalysed by aralkylamine N-acetyltransferase: 133884517, 133898868.
Step 4: N-Acetylserotonin => Melatonin. S-Adenosyl-L-methionine + N-Acetylserotonin <=> S-Adenosyl-L-homocysteine + Melatonin (R03130, EC 2.1.1.4). Catalysed by caffeic acid 3-O-methyltransferase / acetylserotonin O-methyltransferase / flavone 3'-O-methyltransferase: 133895468, 133898836.

Further reactions
* 5-Hydroxy-L-tryptophan => Serotonin. 5-Hydroxy-L-tryptophan <=> Serotonin + CO2 (R02701, EC 4.1.1.28). Catalysed by aromatic-L-amino-acid/L-tryptophan decarboxylase: 133892696, 133894899, 133898263, 133898280, 133898306, 133898310, 133898311, 133898403, 133898413, 133899087, 133899283, 133904103.
* 3-Hydroxyanthranilate => Cinnavalininate. 2 3-Hydroxyanthranilate + 4 Oxygen <=> Cinnavalininate + 2 Superoxide + 2 Hydrogen peroxide + 2 H+ (R02670, EC 1.11.1.6). Catalysed by catalase: 133911509, 133916985, 133918215, 133927434, 133931212.
* Indole-3-acetaldehyde => Indole-3-acetate. Indole-3-acetaldehyde + NAD+ + H2O <=> Indole-3-acetate + NADH + H+ (R02678, EC 1.2.1.3). Catalysed by aldehyde dehydrogenase (NAD+): 133886236, 133890706, 133900844, 133919421, 133920449, 133921316, 133923597, 133926658, 133930464; aldehyde dehydrogenase family 7 member A1: 133901636.
* Indole-3-acetaldehyde => Indole-3-acetate. Indole-3-acetaldehyde + Oxygen + H2O <=> Indole-3-acetate + Hydrogen peroxide (R02681, EC 1.2.3.7). Catalysed by indole-3-acetaldehyde oxidase: 133913491, 133913493, 133915283, 133915284.
* Indolepyruvate => Indole-3-acetate. Indolepyruvate + NADPH + H+ + Oxygen <=> Indole-3-acetate + NADP+ + H2O + CO2 (R10181, EC 1.14.13.168). Catalysed by indole-3-pyruvate monooxygenase: 133887018, 133887776, 133888784, 133888941, 133890958, 133892023, 133892606, 133895362, 133899413, 133900896, 133904547, 133906383, 133910005, 133910074, 133910436, 133913850, 133914865, 133919883, 133923872.
* Indolepyruvate => L-Tryptophan. L-Methionine + Indolepyruvate <=> 4-Methylthio-2-oxobutanoic acid + L-Tryptophan (R12055, EC 2.6.1.-). Catalysed by aromatic aminotransferase: 133886291, 133897683.
* (Indol-3-yl)acetamide => Indole-3-acetate. (Indol-3-yl)acetamide + H2O <=> Indole-3-acetate + Ammonia (R03096, EC 3.5.1.4). Catalysed by amidase: 133893289, 133907897, 133908886, 133923942.
* L-Tryptophan => Indolepyruvate. L-Tryptophan + Pyruvate <=> Indolepyruvate + L-Alanine (R10180, EC 2.6.1.99). Catalysed by L-tryptophan---pyruvate aminotransferase: 133885086, 133897196, 133911407, 133929717.
* 2-Oxoadipate => Glutaryl-CoA. 2-Oxoadipate + CoA + NAD+ <=> Glutaryl-CoA + CO2 + NADH + H+ (R01933, EC 1.2.1.-). Catalysed by dihydrolipoyl dehydrogenase: 133885771, 133900788, 133900902, 133911446, 133911664, 133928489, 133928500; 2-oxoglutarate dehydrogenase E2 component (dihydrolipoamide succinyltransferase): 133888012, 133922089, 133924108.
* Crotonoyl-CoA => (S)-3-Hydroxybutanoyl-CoA. (S)-3-Hydroxybutanoyl-CoA <=> Crotonoyl-CoA + H2O (R03026, EC 4.2.1.17). Catalysed by enoyl-CoA hydratase: 133912361, 133916238.
* Acetoacetyl-CoA => Acetyl-CoA. 2 Acetyl-CoA <=> CoA + Acetoacetyl-CoA (R00238, EC 2.3.1.9). Catalysed by acetyl-CoA C-acetyltransferase: 133901985, 133908086.
* 5-Hydroxykynurenine => 5-Hydroxykynurenamine. 5-Hydroxykynurenamine + CO2 <=> 5-Hydroxykynurenine (R04909, EC 4.1.1.28). Catalysed by aromatic-L-amino-acid/L-tryptophan decarboxylase: 133892696, 133894899, 133898263, 133898280, 133898306, 133898310, 133898311, 133898403, 133898413, 133899087, 133899283, 133904103.
* 5-Hydroxyindoleacetaldehyde => 5-Hydroxyindoleacetate. 5-Hydroxyindoleacetaldehyde + NAD+ + H2O <=> 5-Hydroxyindoleacetate + H+ + NADH (R04903, EC 1.2.1.3). Catalysed by aldehyde dehydrogenase (NAD+): 133886236, 133890706, 133900844, 133919421, 133920449, 133921316, 133923597, 133926658, 133930464; aldehyde dehydrogenase family 7 member A1: 133901636.

Modules complete in this genome
* Melatonin biosynthesis, plants, tryptophan => serotonin => melatonin (M00936)
